A KEGG organism pathway
Organism: Methanosarcina horonobensis (Prokaryotes > Archaea > Methanobacteriota > Methanosarcina)
The steps and any description are KEGG's general ones. This genome's genes are matched to them by orthology.

[Reaction sequence 1]
Step 1: L-Glutamine => Carbamoyl phosphate. 2 ATP + L-Glutamine + HCO3- + H2O <=> 2 ADP + Orthophosphate + L-Glutamate + Carbamoyl phosphate (R00575, EC 6.3.5.5). Catalysed by carbamoyl-phosphate synthase large subunit: MSHOH_1560; carbamoyl-phosphate synthase small subunit: MSHOH_1561.
Step 2: Carbamoyl phosphate => N-Carbamoyl-L-aspartate. Carbamoyl phosphate + L-Aspartate <=> Orthophosphate + N-Carbamoyl-L-aspartate (R01397, EC 2.1.3.2). Catalysed by aspartate carbamoyltransferase catalytic subunit: MSHOH_0119; aspartate carbamoyltransferase regulatory subunit: MSHOH_0120.
Step 3: N-Carbamoyl-L-aspartate <=> (S)-Dihydroorotate. (S)-Dihydroorotate + H2O <=> N-Carbamoyl-L-aspartate (R01993, EC 3.5.2.3). Catalysed by dihydroorotase: MSHOH_3337.
Step 4: (S)-Dihydroorotate <=> Orotate. (S)-Dihydroorotate + NAD+ <=> Orotate + H+ + NADH (R01869, EC 1.3.1.14). Catalysed by dihydroorotate dehydrogenase electron transfer subunit: MSHOH_3645; dihydroorotate dehydrogenase (NAD+) catalytic subunit: MSHOH_3646.
Step 5: Orotate + 5-Phospho-alpha-D-ribose 1-diphosphate <=> Orotidine 5'-phosphate. Orotidine 5'-phosphate + Diphosphate <=> Orotate + 5-Phospho-alpha-D-ribose 1-diphosphate (R01870, EC 2.4.2.10). Catalysed by orotate phosphoribosyltransferase: MSHOH_1381.
Step 6: Orotidine 5'-phosphate => UMP. Orotidine 5'-phosphate <=> UMP + CO2 (R00965, EC 4.1.1.23). Catalysed by orotidine-5'-phosphate decarboxylase: MSHOH_3266.

[Reaction sequence 2]
Step 1: UMP <=> UDP. ATP + UMP <=> ADP + UDP (R00158, EC 2.7.4.22). Catalysed by uridylate kinase: MSHOH_3781.
Step 2: UDP <=> UTP. ATP + UDP <=> ADP + UTP (R00156, EC 2.7.4.6). Catalysed by nucleoside-diphosphate kinase: MSHOH_2847.
Step 3: UTP => CTP. ATP + UTP + Ammonia <=> ADP + Orthophosphate + CTP (R00571, EC 6.3.4.2). Catalysed by CTP synthase: MSHOH_2494. Alternatively: ATP + UTP + L-Glutamine + H2O <=> ADP + Orthophosphate + CTP + L-Glutamate (R00573, EC 6.3.4.2). Catalysed by CTP synthase: MSHOH_2494.
Step 4: CTP <=> CDP. ATP + CDP <=> ADP + CTP (R00570, EC 2.7.4.6). Catalysed by nucleoside-diphosphate kinase: MSHOH_2847.

[Reaction sequence 3]
Step 1: UDP => dUDP. dUDP + Thioredoxin disulfide + H2O <=> Thioredoxin + UDP (R02018, EC 1.17.4.1). Catalysed by ribonucleoside-diphosphate reductase alpha chain: MSHOH_1842.
Step 2: dUDP <=> dUTP. ATP + dUDP <=> ADP + dUTP (R02331, EC 2.7.4.6). Catalysed by nucleoside-diphosphate kinase: MSHOH_2847.
Step 3: dUTP => dUMP. dUTP + H2O <=> dUMP + Diphosphate (R02100, EC 3.6.1.23). Catalysed by dUTP diphosphatase: MSHOH_3759.
Step 4: dUMP => dTMP. dUMP + 5,10-Methylenetetrahydrofolate <=> Dihydrofolate + dTMP (R02101, EC 2.1.1.45). Catalysed by thymidylate synthase: MSHOH_0087.
Step 5: dTMP => dTDP. ATP + dTMP <=> ADP + dTDP (R02094, EC 2.7.4.9). Catalysed by dTMP kinase: MSHOH_0244.
Step 6: dTDP <=> dTTP. ATP + dTDP <=> ADP + dTTP (R02093, EC 2.7.4.6). Catalysed by nucleoside-diphosphate kinase: MSHOH_2847.

[Reaction sequence 4]
Step 1: ADP => dADP. dADP + Thioredoxin disulfide + H2O <=> Thioredoxin + ADP (R02017, EC 1.17.4.1). Catalysed by ribonucleoside-diphosphate reductase alpha chain: MSHOH_1842.
Step 2: dADP => dATP. ATP + dADP <=> ADP + dATP (R01137, EC 2.7.4.6). Catalysed by nucleoside-diphosphate kinase: MSHOH_2847.
Step 3: New starting compound: GDP => dGDP. dGDP + Thioredoxin disulfide + H2O <=> GDP + Thioredoxin (R02019, EC 1.17.4.1). Catalysed by ribonucleoside-diphosphate reductase alpha chain: MSHOH_1842.
Step 4: dGDP => dGTP. ATP + dGDP <=> ADP + dGTP (R01857, EC 2.7.4.6). Catalysed by nucleoside-diphosphate kinase: MSHOH_2847.
Step 5: New starting compound: CDP => dCDP. dCDP + Thioredoxin disulfide + H2O <=> Thioredoxin + CDP (R02024, EC 1.17.4.1). Catalysed by ribonucleoside-diphosphate reductase alpha chain: MSHOH_1842.
Step 6: dCDP <=> dCTP. ATP + dCDP <=> ADP + dCTP (R02326, EC 2.7.4.6). Catalysed by nucleoside-diphosphate kinase: MSHOH_2847.
Step 7: New starting compound: UDP => dUDP. Reaction R02018 (MSHOH_1842), as in step 1 of reaction sequence 3.
Step 8: dUDP <=> dUTP. Reaction R02331 (MSHOH_2847), as in step 2 of reaction sequence 3.

[Further reactions]
- UMP => Uridine. UMP + H2O <=> Uridine + Orthophosphate (R00963, EC 3.1.3.5). Catalysed by 5'-nucleotidase: MSHOH_0008; 5'/3'-nucleotidase: MSHOH_4020.
- UMP => Uracil. UMP + Orthophosphate <=> Uracil + D-Ribose 1,5-bisphosphate (R10838, EC 2.4.2.57). Catalysed by AMP phosphorylase: MSHOH_2091.
- dUMP => dUDP. ATP + dUMP <=> ADP + dUDP (R02098, EC 2.7.4.9). Catalysed by dTMP kinase: MSHOH_0244.
- dUMP => Deoxyuridine. dUMP + H2O <=> Deoxyuridine + Orthophosphate (R02102, EC 3.1.3.5). Catalysed by 5'-nucleotidase: MSHOH_0008; 5'/3'-nucleotidase: MSHOH_4020.
- dTMP => Thymidine. dTMP + H2O <=> Thymidine + Orthophosphate (R01569, EC 3.1.3.5). Catalysed by 5'-nucleotidase: MSHOH_0008; 5'/3'-nucleotidase: MSHOH_4020.
- dTTP => dTMP. dTTP + H2O <=> dTMP + Diphosphate (R11323, EC 3.6.1.-). Catalysed by nucleoside triphosphate pyrophosphatase: MSHOH_3466.
- UTP => UMP. UTP + H2O <=> UMP + Diphosphate (R00662, EC 3.6.1.-). Catalysed by nucleoside triphosphate pyrophosphatase: MSHOH_3466.
- UTP => dUTP. UTP + Formate <=> dUTP + CO2 + H2O (R11635, EC 1.1.98.6). Catalysed by ribonucleoside-triphosphate reductase (formate): MSHOH_4045.
- CTP => CMP. CTP + H2O <=> CMP + Diphosphate (R00515, EC 3.6.1.-). Catalysed by nucleoside triphosphate pyrophosphatase: MSHOH_3466.
- Cytosine => Uracil. Cytosine + H2O <=> Uracil + Ammonia (R00974, EC 3.5.4.1). Catalysed by cytosine/creatinine deaminase: MSHOH_2435.
- Cytidine => CMP. ATP + Cytidine <=> ADP + CMP (R00513, EC 2.7.1.213). Catalysed by nucleoside kinase: MSHOH_2963.
- CMP => Cytidine. CMP + H2O <=> Cytidine + Orthophosphate (R00511, EC 3.1.3.5). Catalysed by 5'-nucleotidase: MSHOH_0008; 5'/3'-nucleotidase: MSHOH_4020.
- CMP <=> CDP. ATP + CMP <=> ADP + CDP (R00512, EC 2.7.4.25). Catalysed by CMP/dCMP kinase: MSHOH_3198.
- CMP => Cytosine. CMP + Orthophosphate <=> Cytosine + D-Ribose 1,5-bisphosphate (R10837, EC 2.4.2.57). Catalysed by AMP phosphorylase: MSHOH_2091.
- dCMP => dUMP. dCMP + H2O <=> dUMP + Ammonia (R01663, EC 3.5.4.12). Catalysed by dCMP deaminase: MSHOH_3985.
- dCMP => Deoxycytidine. dCMP + H2O <=> Deoxycytidine + Orthophosphate (R01664, EC 3.1.3.5). Catalysed by 5'-nucleotidase: MSHOH_0008; 5'/3'-nucleotidase: MSHOH_4020.
- dCMP <=> dCDP. ATP + dCMP <=> ADP + dCDP (R01665, EC 2.7.4.25). Catalysed by CMP/dCMP kinase: MSHOH_3198.
- 2'-Deoxy-5-hydroxymethylcytidine-5'-diphosphate => 2'-Deoxy-5-hydroxymethylcytidine-5'-triphosphate. 2'-Deoxy-5-hydroxymethylcytidine-5'-diphosphate + ATP <=> 2'-Deoxy-5-hydroxymethylcytidine-5'-triphosphate + ADP (R00139, EC 2.7.4.6). Catalysed by nucleoside-diphosphate kinase: MSHOH_2847.
- CTP => dCTP. CTP + Formate <=> dCTP + CO2 + H2O (R11636, EC 1.1.98.6). Catalysed by ribonucleoside-triphosphate reductase (formate): MSHOH_4045.
- 5-Methylcytosine => Thymine. 5-Methylcytosine + H2O <=> Thymine + Ammonia (R01411, EC 3.5.4.1). Catalysed by cytosine/creatinine deaminase: MSHOH_2435.
- 3'-UMP => Uridine. 3'-UMP + H2O <=> Uridine + Orthophosphate (R01877, EC 3.1.3.6). Catalysed by 5'/3'-nucleotidase: MSHOH_4020.
- 3'-CMP => Cytidine. 3'-CMP + H2O <=> Cytidine + Orthophosphate (R02370, EC 3.1.3.6). Catalysed by 5'/3'-nucleotidase: MSHOH_4020.

[Compounds on the reference map, across all species]
UDP; DNA; RNA; CMP; CTP; L-Glutamine; UTP; Urea; beta-Alanine; UMP; Uracil; CDP; 5-Phospho-alpha-D-ribose 1-diphosphate; Carbamoyl phosphate; Thymine; Thymidine; 3-Oxopropanoate; dCMP; Orotate; Uridine; (S)-Dihydroorotate; dTDP; dTMP; dUMP; Cytosine; Malonate; 5,6-Dihydrouracil; N-Carbamoyl-L-aspartate; dCTP; dTTP; dUTP; Cytidine; Deoxyuridine; 2-Deoxy-D-ribose 1-phosphate; dCDP; Barbiturate; Deoxycytidine; 3',5'-Cyclic CMP; 3-Hydroxypropanoate; Orotidine 5'-phosphate; Pseudouridine 5'-phosphate; (R)-3-Amino-2-methylpropanoate; dUDP; 3'-UMP; Carbamate; Pseudouridine; Methylmalonate; 2',3'-Cyclic CMP; 2',3'-Cyclic UMP; 5-Methylcytosine; 3-Ureidopropionate; 5-Hydroxymethyldeoxycytidylate; 5-Methylbarbiturate; 3'-CMP; P1,P4-Bis(5'-uridyl) tetraphosphate; 2'-Deoxy-5-hydroxymethylcytidine-5'-diphosphate; 2'-Deoxy-5-hydroxymethylcytidine-5'-triphosphate; 3-Oxo-3-ureidopropanoate; (Z)-3-Ureidoacrylate peracid; (Z)-3-Peroxyaminoacrylate; Aminoacrylate; Ureidoacrylate; 3-Oxo-3-ureidoisobutyrate; (R)-5,6-Dihydrothymine; (R)-3-Ureidoisobutyrate; 3',5'-Cyclic UMP

This pathway is Pyrimidine metabolism - Methanosarcina horonobensis.
KEGG pathway mhor00240
Class: Metabolism > Nucleotide metabolism

[Modules complete in this genome]
- De novo pyrimidine biosynthesis, glutamine (+ PRPP) => UMP (M00051)
- Pyrimidine ribonucleotide biosynthesis, UMP => UDP/UTP,CDP/CTP (M00052)
- Pentose bisphosphate pathway (nucleoside degradation), archaea, nucleoside/NMP => 3-PGA/glycerone phosphate (M00968)

[Related pathways]
- Pentose phosphate pathway; Arginine biosynthesis; Alanine, aspartate and glutamate metabolism; Valine, leucine and isoleucine degradation; beta-Alanine metabolism
